GDP-alpha-D-mannose biosynthesis in Trachipleistophora hominis

Class: Nucleotide-sugar biosynthesis. Proteins placed by automatic annotation (unreviewed entries).

Sub-pathway: alpha-D-mannose 1-phosphate from D-fructose 6-phosphate
Step 2 of 2: phosphomannomutase (EC 5.4.2.8). Genes: THOM_0091 (L7JZZ3)
  alpha-D-mannose 1-phosphate = D-mannose 6-phosphate [RHEA:11140]
